L-proline biosynthesis in Microbacterium immunditiarum

Class: Amino-acid biosynthesis. Proteins placed by automatic annotation (unreviewed entries).

Sub-pathway: L-glutamate 5-semialdehyde from L-glutamate
Step 1 of 2: glutamate 5-kinase (EC 2.7.2.11). Genes: proB (BJ991_002623, A0A7Y9GQ11)
  L-glutamate + ATP = L-glutamyl 5-phosphate + ADP [RHEA:14877]
Step 2 of 2: glutamate-5-semialdehyde dehydrogenase (EC 1.2.1.41). Genes: proA (BJ991_002622, A0A7Y9GQ92)
  L-glutamate 5-semialdehyde + phosphate + NADP(+) = L-glutamyl 5-phosphate + NADPH + H(+) [RHEA:19541]

Sub-pathway: L-proline from L-glutamate 5-semialdehyde
Step 1 of 1: pyrroline-5-carboxylate reductase (EC 1.5.1.2). Genes: proC (BJ991_001164, A0A7Y9GMN5)
  L-proline + NAD(+) = (S)-1-pyrroline-5-carboxylate + NADH + 2 H(+) [RHEA:14105]
  L-proline + NADP(+) = (S)-1-pyrroline-5-carboxylate + NADPH + 2 H(+) [RHEA:14109]

Not placed at a step:
Other members. Genes: BJ991_000886 (A0A7Y9GLS8)
